Malaria - Toxoplasma gondii
KEGG pathway tgo05144
Organism: Toxoplasma gondii (Eukaryotes > Protists > Alveolates > Apicomplexans)
Projected from a reference pathway through KEGG orthologs, so not all of it need apply to this organism.
Class: Human Diseases > Infectious disease: parasitic

Plasmodium protozoa are parasites that account for malaria infection. Sporozoite forms of the parasite are injected by mosquito bites under the skin and are carried to the liver where they develop into the merozoite form. Sporozoite invasion of hepatocytes is mediated by parasite surface protein like CSP. Subsequent infection into red blood cells (RBCs) by merozoites causes malaria disease via aberrant cytokine production and sequestration of parasite-infected red blood cells (pRBCs) to host endothelium. Microvasculature sequestration in the brain brings about cerebral malaria that can results in death or persisting neurological impairment. PfEMP1 has been suggested as the key adhesive molecule of pRBCs.

Genes:
- TGME49_255260 (7899612): apical membrane antigen AMA1 [K13845]
